A KEGG organism pathway
Organism: Myroides albus (Prokaryotes > Bacteria > Bacteroidota > Myroides)
The steps and any description are KEGG's general ones. This genome's genes are matched to them by orthology.

Reactions:
  Glycerone phosphate => D-Glyceraldehyde 3-phosphate. D-Glyceraldehyde 3-phosphate <=> Glycerone phosphate (R01015, EC 5.3.1.1). Catalysed by triosephosphate isomerase (TIM): tpiA (NWE55_00515).
  Phytic acid => D-myo-Inositol 1,2,4,5,6-pentakisphosphate. Phytic acid + H2O <=> D-myo-Inositol 1,2,4,5,6-pentakisphosphate + Orthophosphate (R03371, EC 3.1.3.8). Catalysed by 3-phytase: NWE55_12775.

Name of this pathway: Inositol phosphate metabolism - Myroides albus
KEGG pathway mals00562
Class: Metabolism > Carbohydrate metabolism
